Polypeptide chain elongation in Mycolicibacterium sphagni

Class: Protein biosynthesis. Proteins placed by automatic annotation (unreviewed entries).

Other members. Genes: efp (CG716_08355, A0A255DN71)
